# Lysobacter soli RCu6

Carbohydrate-active enzymes of this genome, by CAZy family (locus or protein name [GenBank protein]).
Taxonomy ID: 453783
Lineage: cellular organisms; Bacteria; Pseudomonadati; Pseudomonadota; Gammaproteobacteria; Lysobacterales; Lysobacteraceae; Lysobacter
Glycoside Hydrolases (GH) in 39 proteins; GlycosylTransferases (GT) in 44 proteins; Polysaccharide Lyases (PL) in 2 proteins; Carbohydrate Esterases (CE) in 6 proteins; Carbohydrate-Binding Modules (CBM) in 9 proteins

GH2
  L3D22_00065 [UTA56112.1]
GH3
  L3D22_06230 [UTA55969.1]
  L3D22_02145 [UTA54678.1]
  L3D22_00085 [UTA54310.1]
  L3D22_09335 (NagZ) [UTA52616.1]
GH5
  L3D22_12125 [UTA53119.1]
GH5+CBM6
  L3D22_12690 [UTA53224.1]
GH10
  L3D22_00070 [UTA56113.1]
  L3D22_00050 [UTA54306.1]
GH13
  L3D22_03820 [UTA54979.1]
  L3D22_03835 [UTA54982.1]
GH15
  L3D22_17540 [UTA54086.1]
GH18
  L3D22_10165 [UTA52761.1]
GH20
  L3D22_01950 [UTA54642.1]
GH23
  L3D22_18585 [UTA54271.1]
  L3D22_03740 [UTA54964.1]
  L3D22_07685 [UTA55668.1]
GH23+CBM50
  L3D22_14620 [UTA53570.1]
  L3D22_09035 [UTA55912.1]
GH31
  L3D22_15605 [UTA53742.1]
GH43
  L3D22_12140 [UTA53122.1]
  L3D22_00030 [UTA54303.1]
GH43+CBM91
  L3D22_00090 [UTA56114.1]
GH47
  L3D22_01205 [UTA54517.1]
GH67
  L3D22_00105 [UTA54313.1]
GH73
  L3D22_06135 (FlgJ) [UTA55394.1]
GH92
  L3D22_01185 [UTA54513.1]
GH93
  L3D22_12080 [UTA53112.1]
GH93+CBM35
  L3D22_12115 [UTA53117.1]
GH103
  L3D22_00355 (MltB) [UTA54358.1]
GH115
  L3D22_00055 [UTA54307.1]
GH144
  L3D22_14065 [UTA53477.1]
GH176
  L3D22_12605 (fragment) [UTA53208.1]
  L3D22_12610 [UTA53209.1]
  L3D22_08475 [UTA55812.1]
GH186
  L3D22_08900 [UTA55894.1]
GHnc
  L3D22_00350 [UTA54357.1]
  L3D22_09230 (MltG) [UTA52596.1]
GT2
  L3D22_08905 (MdoH) [UTA55994.1]
  L3D22_01585 [UTA54582.1]
  L3D22_18150 [UTA54191.1]
  L3D22_01265 [UTA54527.1]
  L3D22_04590 [UTA55119.1]
  L3D22_17865 [UTA56100.1]
  L3D22_10300 [UTA52787.1]
  L3D22_16790 [UTA53955.1]
  L3D22_11125 (PgaC) [UTA52937.1]
  L3D22_17610 [UTA56095.1]
  L3D22_01805 [UTA54618.1]
  L3D22_01260 [UTA56125.1]
  L3D22_06600 [UTA55471.1]
  L3D22_14905 [UTA53622.1]
GT2+GTnc
  L3D22_17280 [UTA54043.1]
GT4
  L3D22_08480 (fragment) [UTA55813.1]
  L3D22_14885 [UTA53618.1]
  L3D22_18145 [UTA54190.1]
  L3D22_14880 [UTA53617.1]
  L3D22_08895 [UTA55893.1]
  L3D22_11775 [UTA53054.1]
  L3D22_14910 [UTA53623.1]
  L3D22_05215 [UTA55235.1]
  L3D22_10310 [UTA52789.1]
  L3D22_15355 [UTA53695.1]
GT9
  L3D22_09080 [UTA55919.1]
  L3D22_13950 [UTA53457.1]
GT19
  L3D22_15570 (LpxB) [UTA53736.1]
GT20
  L3D22_17545 (OtsA) [UTA54087.1]
GT28
  L3D22_17705 (MurG) [UTA54112.1]
GT30
  L3D22_05230 (WaaA) [UTA55238.1]
GT41
  L3D22_16775 [UTA53952.1]
GT51
  L3D22_06595 (MtgA) [UTA55975.1]
  L3D22_05660 [UTA55313.1]
  L3D22_13940 (PbpC) [UTA56044.1]
  L3D22_17275 (MrcB) [UTA56087.1]
GT119
  L3D22_00360 (RodA) [UTA54359.1]
  L3D22_17710 (FtsW) [UTA54113.1]
GT121
  L3D22_14890 [UTA53619.1]
  L3D22_05220 [UTA55236.1]
GTnc
  L3D22_17870 [UTA54140.1]
  L3D22_01255 [UTA54526.1]
  L3D22_17615 (fragment) [UTA54099.1]
PL1
  L3D22_00635 [UTA54408.1]
  L3D22_00650 [UTA54411.1]
CE4+GH153
  L3D22_11130 (PgaB) [UTA52938.1]
CE8
  L3D22_00640 [UTA54409.1]
CE9
  L3D22_01885 (NagA) [UTA54631.1]
CE11
  L3D22_17675 (LpxC) [UTA54108.1]
CE12
  L3D22_00645 [UTA54410.1]
CE20
  L3D22_00100 [UTA54312.1]
CBM50
  L3D22_15945 [UTA53805.1]
  L3D22_00140 [UTA54319.1]
  L3D22_01290 [UTA56126.1]
  L3D22_03005 [UTA54835.1]